Protoporphyrin-IX biosynthesis in Singulisphaera acidiphila DSM 18658

Class: Porphyrin-containing compound metabolism. Proteins placed by automatic annotation (unreviewed entries).

Sub-pathway: 5-aminolevulinate from L-glutamyl-tRNA(Glu)
Step 1 of 2: glutamyl-tRNA reductase (EC 1.2.1.70). Genes: hemA (Sinac_0220, L0D7P3)
  (S)-4-amino-5-oxopentanoate + tRNA(Glu) + NADP(+) = L-glutamyl-tRNA(Glu) + NADPH + H(+) [RHEA:12344]
Step 2 of 2: glutamate-1-semialdehyde 2,1-aminomutase (EC 5.4.3.8). Genes: hemL (Sinac_6614, L0DMT0)
  (S)-4-amino-5-oxopentanoate = 5-aminolevulinate [RHEA:14265]

Sub-pathway: coproporphyrinogen-III from 5-aminolevulinate
Step 1 of 4: porphobilinogen synthase (EC 4.2.1.24). Genes: Sinac_6616 (L0DPT2)
  2 5-aminolevulinate = porphobilinogen + 2 H2O + H(+) [RHEA:24064]
Step 2 of 4: hydroxymethylbilane synthase (EC 2.5.1.61). Genes: hemC (Sinac_3779, L0DFH6)
  4 porphobilinogen + H2O = hydroxymethylbilane + 4 NH4(+) [RHEA:13185]
Step 4 of 4: uroporphyrinogen decarboxylase (EC 4.1.1.37). Genes: hemE (Sinac_1892, L0DA46)
  uroporphyrinogen III + 4 H(+) = coproporphyrinogen III + 4 CO2 [RHEA:19865]
